Protein ubiquitination in Pheucticus melanocephalus

Class: Protein modification. Proteins placed by automatic annotation (unreviewed entries).

Member: small monomeric GTPase (EC 3.6.5.2). Genes: Rab40c (PHEMEL_R08152, A0A7K7DDB7)
  GTP + H2O = GDP + phosphate + H(+) [RHEA:19669]
Member: non-specific serine/threonine protein kinase (EC 2.7.11.1). Genes: Dcaf1 (PHEMEL_R08383, A0A7K7DEU2)
  L-threonyl-[protein] + ATP = O-phospho-L-threonyl-[protein] + ADP + H(+) [RHEA:46608]
  L-seryl-[protein] + ATP = O-phospho-L-seryl-[protein] + ADP + H(+) [RHEA:17989]
Other members. Genes: Ltn1_1 (PHEMEL_R10564, A0A7K7CRB7), Ltn1_0 (PHEMEL_R10563, A0A7K7CRG2), Asb5 (PHEMEL_R03027, A0A7K7CRR7), Cblb (PHEMEL_R03011, A0A7K7CS97), Hectd1 (PHEMEL_R07286, A0A7K7CT00), Fbxo5 (PHEMEL_R12664, A0A7K7CTR0), Trip12 (PHEMEL_R00067, A0A7K7CTR4), Sh3rf1 (PHEMEL_R01977, A0A7K7CU16), Socs6 (PHEMEL_R06864, A0A7K7CU40), Uhrf2 (PHEMEL_R08616, A0A7K7CUB2), Rnf138 (PHEMEL_R12903, A0A7K7CVA4), Mylip (PHEMEL_R03874, A0A7K7CVT7), Mib1 (PHEMEL_R02913, A0A7K7CVY1), Hecw1 (PHEMEL_R12817, A0A7K7CWB6), Asb1 (PHEMEL_R12022, A0A7K7CWP7), Wsb1 (PHEMEL_R05191, A0A7K7CWT2), Asb14 (PHEMEL_R11266, A0A7K7CWY2), Asb2 (PHEMEL_R05693, A0A7K7CXQ7), Fbxo43 (PHEMEL_R12840, A0A7K7CXU0), Asb11 (PHEMEL_R06050, A0A7K7CY26), Siah3 (PHEMEL_R02129, A0A7K7CYQ1), Nedd4 (PHEMEL_R07448, A0A7K7CZ09), Ubr1 (PHEMEL_R04954, A0A7K7CZJ6), Siah1 (PHEMEL_R11822, A0A7K7CZQ3), Spsb1 (PHEMEL_R04843, A0A7K7CZT4), Rnf182_0 (PHEMEL_R10391, A0A7K7CZU9), Cbll1 (PHEMEL_R08813, A0A7K7D0S6), Fbxo32 (PHEMEL_R00843, A0A7K7D116), March11 (PHEMEL_R04482, A0A7K7D118), Anapc2 (PHEMEL_R05305, A0A7K7D1D5), Kctd21 (PHEMEL_R03320, A0A7K7D1P1), Rnf114 (PHEMEL_R10741, A0A7K7D1W4), Socs5 (PHEMEL_R01598, A0A7K7D313), Asb3 (PHEMEL_R12017, A0A7K7D392), Cul5 (PHEMEL_R00509, A0A7K7D3B6), Crbn (PHEMEL_R12149, A0A7K7D4S4), Fbxo45 (PHEMEL_R01196, A0A7K7D4U9), Rnf2 (PHEMEL_R13481, A0A7K7D5P2), Mkrn1_0 (PHEMEL_R06710, A0A7K7D5R0), Dtx3l_0 (PHEMEL_R03310, A0A7K7D630), Ifi35_1 (PHEMEL_R14887, A0A7K7D638), Klhl25 (PHEMEL_R06088, A0A7K7D698), Asb18 (PHEMEL_R12365, A0A7K7D6G1), Prkn (PHEMEL_R09760, A0A7K7D6L9), Fbxo31 (PHEMEL_R05295, A0A7K7D700), Klhl36 (PHEMEL_R10102, A0A7K7D7M9), March4 (PHEMEL_R04727, A0A7K7D7U7), Cul4a (PHEMEL_R00992, A0A7K7D846), Klhl22 (PHEMEL_R09280, A0A7K7D8J1), Ddb1 (PHEMEL_R07710, A0A7K7D8T5), Cul1 (PHEMEL_R03794, A0A7K7D9P6), Znrf3 (PHEMEL_R08190, A0A7K7D9S1), Klhl15 (PHEMEL_R13721, A0A7K7D9T8), Traf6 (PHEMEL_R13590, A0A7K7D9X1), Socs3 (PHEMEL_R09147, A0A7K7DA03), Rnf152 (PHEMEL_R11516, A0A7K7DA54), Smurf1 (PHEMEL_R07512, A0A7K7DAD6), Neurl2 (PHEMEL_R06173, A0A7K7DAP7), Asb10 (PHEMEL_R01715, A0A7K7DBK4), Rnf182_1 (PHEMEL_R08992, A0A7K7DBM8), Asb4 (PHEMEL_R08859, A0A7K7DBW7), Itch (PHEMEL_R06251, A0A7K7DCC5), Ubac1 (PHEMEL_R10738, A0A7K7DCG3), Uhrf1 (PHEMEL_R12358, A0A7K7DD75), Nedd4l (PHEMEL_R10709, A0A7K7DDP9), Socs4 (PHEMEL_R07928, A0A7K7DEC6), Uba6 (PHEMEL_R03055, A0A7K7DEC9), Klhl21 (PHEMEL_R06778, A0A7K7DEZ8), Dtx4 (PHEMEL_R03671, A0A7K7DFW3), Dtx3l_1 (PHEMEL_R11433, A0A7K7DGA3), Sh3rf3 (PHEMEL_R09277, A0A7K7DGL9), Fbxo25 (PHEMEL_R13811, A0A7K7DH98), Cul2 (PHEMEL_R05493, A0A7K7DHQ1), Socs1_1 (PHEMEL_R08781, A0A7K7DJA7), Cish (PHEMEL_R04053, A0A7K7DK07), Ube4b (PHEMEL_R05935, A0A7K7DKK6), Socs7 (PHEMEL_R06937, A0A7K7DLH4), Siah2 (PHEMEL_R02462, A0A7K7DLR1), Asb7 (PHEMEL_R06125, A0A7K7DM08), Tiparp (PHEMEL_R04990, A0A7K7DME7), Asb6 (PHEMEL_R11062, A0A7K7DMU2), Cul4b (PHEMEL_R06331, A0A7K7DNA6), Ube4a (PHEMEL_R05072, A0A7K7DP35), Asb8 (PHEMEL_R06437, A0A7K7DRP5), Rnf166 (PHEMEL_R02710, A0A7K7DRY7)
